L-threonine biosynthesis in Brockia lithotrophica

Class: Amino-acid biosynthesis. Proteins placed by automatic annotation (unreviewed entries).

Sub-pathway: L-threonine from L-aspartate
Step 1 of 5: aspartate kinase (EC 2.7.2.4). Genes: C7438_1077 (A0A660KU65), C7438_1427 (A0A660L111)
  L-aspartate + ATP = 4-phospho-L-aspartate + ADP [RHEA:23776]
Step 2 of 5: aspartate-semialdehyde dehydrogenase (EC 1.2.1.11). Genes: asd (C7438_1426, A0A660KWZ7)
  L-aspartate 4-semialdehyde + phosphate + NADP(+) = 4-phospho-L-aspartate + NADPH + H(+) [RHEA:24284]
Step 3 of 5: homoserine dehydrogenase (EC 1.1.1.3). Genes: C7438_1516 (A0A660KTH5)
  L-homoserine + NADP(+) = L-aspartate 4-semialdehyde + NADPH + H(+) [RHEA:15761]
Step 4 of 5: homoserine kinase (EC 2.7.1.39). Genes: thrB (C7438_0725, A0A660L878)
  L-homoserine + ATP = O-phospho-L-homoserine + ADP + H(+) [RHEA:13985]
Step 5 of 5: threonine synthase (EC 4.2.3.1). Genes: C7438_0726 (A0A660LBS8)
  O-phospho-L-homoserine + H2O = L-threonine + phosphate [RHEA:10840]
